ATP-dependent chromatin remodeling - Pan paniscus (bonobo)
KEGG pathway pps03082
Organism: Pan paniscus (bonobo) (Eukaryotes > Animals > Mammals > Primates)
Projected from a reference pathway through KEGG orthologs, so not all of it need apply to this organism.
Class: Genetic Information Processing > Chromosome

[Genes]
POLE3 (100971005): DNA polymerase epsilon subunit 3 [K02326; EC 2.7.7.7]
RUVBL1 (100980141): ruvB-like 1 isoform X1 [K04499; EC 5.6.2.4]
UCHL5 (100967683): ubiquitin carboxyl-terminal hydrolase isozyme L5 isoform X5 [K05610; EC 3.4.19.12]
ACTG1 (100970542): actin, cytoplasmic 2 [K05692]
100987964: LOW QUALITY PROTEIN: actin-like [K05692]
100990579: actin, cytoplasmic 1 [K05692]
103784606: actin, alpha skeletal muscle-like [K05692]
ACTB (129398212): actin, cytoplasmic 1 [K05692]
HDAC2 (100978715): histone deacetylase 2 [K06067; EC 3.5.1.98]
HDAC1 (100980497): histone deacetylase 1 [K06067; EC 3.5.1.98]
TRRAP (100973752): transformation/transcription domain-associated protein isoform X6 [K08874]
YY2 (100988915): transcription factor YY2 [K09201]
YY1 (100990380): transcriptional repressor protein YY1 [K09201]
RBBP4 (100974194): histone-binding protein RBBP4 [K10752]
103786681: histone-binding protein RBBP4 [K10752]
100973544: histone H2A type 2-A [K11251]
MACROH2A2 (100974647): core histone macro-H2A.2 [K11251]
100974651: histone H2A.V-like isoform X1 [K11251]
H2AZ2 (100974682): histone H2A.V isoform X2 [K11251]
MACROH2A1 (100974858): core histone macro-H2A.1 isoform X1 [K11251]
H2AZ1 (100974973): histone H2A.Z [K11251]
H2AC25 (100975117): histone H2A type 3 [K11251]
H2AJ (100976242): histone H2A.J [K11251]
H2AC1 (100978953): histone H2A type 1-A [K11251]
100980195: histone H2A type 1-B [K11251]
H2AC11 (100982169): histone H2A type 1 [K11251]
100982497: histone H2A type 1-H [K11251]
100984913: histone H2A-Bbd type 2/3 [K11251]
100985121: histone H2A type 1-H-like [K11251]
100985779: histone H2A type 2-B [K11251]
100986643: histone H2A type 1 [K11251]
100988670: histone H2A type 1 [K11251]
H2AC17 (100989678): histone H2A type 1 [K11251]
100990022: histone H2A type 1-J [K11251]
H2AC6 (100990167): histone H2A type 1-C [K11251]
H2AC4 (100992550): histone H2A type 1-B [K11251]
H2AB1 (100992822): histone H2A-Bbd type 2/3 [K11251]
H2AX (100994157): uncharacterized protein LOC100994157 isoform X1 [K11251]
103783475: histone H2A type 1 [K11251]
103784359: histone H2A type 2-A [K11251]
H2AC20 (103785886): histone H2A type 2-C [K11251]
H2AC7 (112440133): histone H2A type 1-H isoform X1 [K11251]
H2AB2 (117977735): histone H2A-Bbd type 2/3 [K11251]
117981575: histone H2A.Z-like [K11251]
H2AL3 (129395263): histone H2A-like 3 [K11251]
KAT5 (100986738): histone acetyltransferase KAT5 isoform X5 [K11304; EC 2.3.1.48]
ING3 (100986820): inhibitor of growth protein 3 isoform X1 [K11319]
EP400 (100971447): E1A-binding protein p400 isoform X1 [K11320; EC 5.6.2.-]
BRD8 (100992161): bromodomain-containing protein 8 isoform X1 [K11321]
117980387: bromodomain-containing protein 8-like [K11321]
EPC2 (100977128): enhancer of polycomb homolog 2 isoform X1 [K11322]
EPC1 (100994489): enhancer of polycomb homolog 1 isoform X2 [K11322]
DMAP1 (100975970): DNA methyltransferase 1-associated protein 1 [K11324]
RUVBL2 (100990812): ruvB-like 2 isoform X1 [K11338; EC 5.6.2.3]
100984360: mortality factor 4-like protein 1 [K11339]
MORF4L1 (100992950): mortality factor 4-like protein 1 isoform X1 [K11339]
ACTL6A (100968810): actin-like protein 6A [K11340]
YEATS4 (100970610): YEATS domain-containing protein 4 isoform X1 [K11341]
MORF4L2 (100992086): mortality factor 4-like protein 2 [K11342]
MRGBP (100972436): MRG/MORF4L-binding protein [K11343]
MEAF6 (100974883): chromatin modification-related protein MEAF6 isoform X1 [K11344]
MBD2 (100982826): methyl-CpG-binding domain protein 2 isoform X1 [K11590]
MBD3 (100970237): methyl-CpG-binding domain protein 3 isoform X1 [K11591]
CHD3 (100976848): chromodomain-helicase-DNA-binding protein 3 isoform X10 [K11642; EC 5.6.2.-]
CHD4 (100976472): chromodomain-helicase-DNA-binding protein 4 isoform X1 [K11643; EC 5.6.2.-]
SMARCA2 (100975588): probable global transcription activator SNF2L2 isoform X1 [K11647; EC 5.6.2.-]
SMARCA4 (100975870): transcription activator BRG1 isoform X1 [K11647; EC 5.6.2.-]
SMARCB1 (100996114): SWI/SNF-related matrix-associated actin-dependent regulator of chromatin subfamily B member 1 isoform X4 [K11648]
SMARCC2 (100976295): SWI/SNF complex subunit SMARCC2 isoform X6 [K11649]
SMARCC1 (100987910): SWI/SNF complex subunit SMARCC1 isoform X1 [K11649]
SMARCD2 (100968557): SWI/SNF-related matrix-associated actin-dependent regulator of chromatin subfamily D member 2 isoform X1 [K11650]
SMARCD1 (100980240): SWI/SNF-related matrix-associated actin-dependent regulator of chromatin subfamily D member 1 isoform X1 [K11650]
SMARCD3 (100986542): SWI/SNF-related matrix-associated actin-dependent regulator of chromatin subfamily D member 3 isoform X3 [K11650]
SMARCE1 (100994253): SWI/SNF-related matrix-associated actin-dependent regulator of chromatin subfamily E member 1 isoform X1 [K11651]
ACTL6B (100983170): actin-like protein 6B [K11652]
ARID1B (100973216): AT-rich interactive domain-containing protein 1B isoform X1 [K11653]
ARID1A (100988406): AT-rich interactive domain-containing protein 1A isoform X1 [K11653]
SMARCA5 (100992321): SWI/SNF-related matrix-associated actin-dependent regulator of chromatin subfamily A member 5 [K11654; EC 5.6.2.-]
BAZ1A (100989374): bromodomain adjacent to zinc finger domain protein 1A isoform X1 [K11655]
CHRAC1 (100990283): chromatin accessibility complex protein 1 [K11656]
RSF1 (100972082): remodeling and spacing factor 1 isoform X1 [K11657]
BAZ1B (100982403): tyrosine-protein kinase BAZ1B [K11658]
RBBP7 (100975672): histone-binding protein RBBP7 isoform X1 [K11659]
MTA3 (100974388): metastasis-associated protein MTA3 isoform X3 [K11660]
MTA1 (100990539): metastasis-associated protein MTA1 isoform X2 [K11660]
MTA2 (100990589): metastasis-associated protein MTA2 isoform X1 [K11660]
SRCAP (100969910): helicase SRCAP isoform X1 [K11661; EC 5.6.2.-]
ACTR6 (100994504): actin-related protein 6 isoform X1 [K11662]
ZNHIT1 (100968744): zinc finger HIT domain-containing protein 1 [K11663]
VPS72 (100996225): vacuolar protein sorting-associated protein 72 homolog isoform X2 [K11664]
INO80 (100982488): chromatin-remodeling ATPase INO80 isoform X1 [K11665; EC 5.6.2.-]
INO80B (100990570): INO80 complex subunit B isoform X2 [K11666]
INO80C (100985867): INO80 complex subunit C isoform X4 [K11667]
INO80D (100995770): INO80 complex subunit D isoform X1 [K11668]
INO80E (100970948): INO80 complex subunit E isoform X1 [K11669]
TFPT (100981733): TCF3 fusion partner isoform X1 [K11670]
NFRKB (100995539): nuclear factor related to kappa-B-binding protein isoform X1 [K11671]
ACTR5 (100991117): actin-related protein 5 [K11672]
ACTR8 (100973773): actin-related protein 8 isoform X2 [K11673]
MCRS1 (100972899): microspherule protein 1 isoform X1 [K11674]
100979007: LOW QUALITY PROTEIN: bromodomain-containing protein 7-like [K11723]
BRD7 (100984569): bromodomain-containing protein 7 isoform X1 [K11723]
SMARCA1 (100987223): probable global transcription activator SNF2L1 isoform X5 [K11727; EC 5.6.2.-]
BPTF (100969364): LOW QUALITY PROTEIN: nucleosome-remodeling factor subunit BPTF [K11728]
PBRM1 (100980769): protein polybromo-1 isoform X6 [K11757]
ARID2 (100973002): AT-rich interactive domain-containing protein 2 [K11765]
DPF2 (100978656): zinc finger protein ubi-d4 isoform X2 [K13196]
BAZ2A (100968060): bromodomain adjacent to zinc finger domain protein 2A isoform X8 [K15224]
SS18 (100973397): protein SSXT isoform X4 [K15623]
SS18L1 (100986384): calcium-responsive transactivator isoform X4 [K15623]
103783367: bromodomain-containing protein 9 [K22184]
106634368: bromodomain-containing protein 9-like isoform X1 [K22184]
BRD9 (117980190): bromodomain-containing protein 9 isoform X1 [K22184]
117980192: bromodomain-containing protein 9-like isoform X1 [K22184]
BRD9 (134730358): bromodomain-containing protein 9 [K22184]
PHF10 (100973441): PHD finger protein 10 isoform X1 [K22197]
DPF1 (100993329): zinc finger protein neuro-d4 isoform X1 [K22198]
DPF3 (100994189): zinc finger protein DPF3 isoform X2 [K22198]
GATAD2B (100976791): transcriptional repressor p66-beta isoform X3 [K23194]
GATAD2A (100989357): transcriptional repressor p66-alpha isoform X1 [K23194]
PHF6 (100983062): PHD finger protein 6 isoform X2 [K23310]
BACC1 (100993064): chromatin complexes subunit BAP18 isoform X1 [K23406]
BCL7C (100971944): B-cell CLL/lymphoma 7 protein family member C isoform X4 [K25605]
BCL7B (100982082): B-cell CLL/lymphoma 7 protein family member B isoform X1 [K25605]
BCL7A (100989590): B-cell CLL/lymphoma 7 protein family member A isoform X1 [K25605]
BICRA (100979573): LOW QUALITY PROTEIN: BRD4-interacting chromatin-remodeling complex-associated protein [K25612]
BICRAL (100994738): BRD4-interacting chromatin-remodeling complex-associated protein-like [K25613]
CECR2 (100991444): cat eye syndrome critical region protein 2 isoform X1 [K25830]
BAZ2B (100989035): bromodomain adjacent to zinc finger domain protein 2B isoform X16 [K26167]
CDK2AP1 (100982503): cyclin-dependent kinase 2-associated protein 1 isoform X2 [K26454]
CDK2AP2 (100989908): cyclin-dependent kinase 2-associated protein 2 isoform X2 [K26455]
